Na+-translocating Fd:NADH oxidoreductase in Thermomonas brevis KACC 16975

Genome GCF_014395425.1 (Gammaproteobacteria); 1 of 6 orthologous groups present.

- RnfB, Na+-translocating ferredoxin:NAD+ oxidoreductase RNF, RnfB subunit (COG2878; EC 7.2.1.2): H9L17_RS03570 (WP_187570989.1, 132 aa)
  2 reduced [2Fe-2S]-[ferredoxin] + Na(+)(in) + NAD(+) + H(+) = 2 oxidized [2Fe-2S]-[ferredoxin] + Na(+)(out) + NADH
Not found in this genome: RnfA (COG4657), RnfC (COG4656), RnfD (COG4658), RnfE (COG4660), RnfG (COG4659)
